Lysobacter gummosus K-Be-H3
===========================

Carbohydrate-active enzymes of this genome, by CAZy family (locus or protein name [GenBank protein]).
Taxonomy ID: 262324
Lineage: cellular organisms; Bacteria; Pseudomonadati; Pseudomonadota; Gammaproteobacteria; Lysobacterales; Lysobacteraceae; Lysobacter
Glycoside Hydrolases (GH) in 71 proteins; GlycosylTransferases (GT) in 51 proteins; Polysaccharide Lyases (PL) in 3 proteins; Carbohydrate Esterases (CE) in 6 proteins; Auxiliary Activitys (AA) in 1 proteins; Carbohydrate-Binding Modules (CBM) in 17 proteins

GH1 (1): L2D09_05380 [UJQ29624.1]
GH2 (3): L2D09_18725 [UJQ27478.1]; L2D09_01045 [UJQ28816.1]; L2D09_03360 [UJQ30949.1]
GH3 (4): L2D09_18330 [UJQ27405.1]; L2D09_14100 [UJQ31058.1]; L2D09_01085 [UJQ30933.1]; L2D09_00770 (NagZ) [UJQ28768.1]
GH5 (2): L2D09_09305 [UJQ30341.1]; L2D09_01100 [UJQ28825.1]
GH5+CBM6 (1): L2D09_09235 [UJQ30328.1]
GH6 (1): L2D09_10630 [UJQ30589.1]
GH8 (1): L2D09_12210 [UJQ30873.1]
GH9 (1): L2D09_04250 [UJQ29417.1]
GH13 (2): L2D09_19965 [UJQ31114.1]; L2D09_19950 [UJQ27699.1]
GH16 (4): L2D09_04665 [UJQ29497.1]; L2D09_11520 [UJQ30743.1]; L2D09_03885 [UJQ29349.1]; L2D09_04095 [UJQ29390.1]
GH18 (1): L2D09_20945 [UJQ27887.1]
GH19 (2): L2D09_07815 [UJQ30071.1]; L2D09_05530 [UJQ29654.1]
GH20 (3): L2D09_18185 [UJQ27379.1]; L2D09_03350 [UJQ29252.1]; L2D09_04150 [UJQ29398.1]
GH23 (3): L2D09_19890 [UJQ27687.1]; L2D09_12175 [UJQ30867.1]; L2D09_09015 [UJQ30288.1]
GH23+CBM50 (2): L2D09_02615 [UJQ29114.1]; L2D09_00405 [UJQ28704.1]
GH25 (1): L2D09_12870 [UJQ26381.1]
GH27 (3): L2D09_04270 [UJQ29421.1]; L2D09_18760 [UJQ27485.1]; L2D09_01105 [UJQ28826.1]
GH29 (3): L2D09_18615 [UJQ27456.1]; L2D09_14345 [UJQ26659.1]; L2D09_18610 [UJQ27455.1]
GH31 (2): L2D09_01060 [UJQ28818.1]; L2D09_14340 [UJQ26658.1]
GH31+CBM32+CBM51 (1): L2D09_13330 [UJQ26467.1]
GH35 (1): L2D09_01055 [UJQ30932.1]
GH36 (1): L2D09_18770 [UJQ27487.1]
GH39 (1): L2D09_14330 [UJQ26656.1]
GH51 (1): L2D09_01110 [UJQ28827.1]
GH64 (2): L2D09_24205 [UJQ28481.1]; L2D09_20435 [UJQ27791.1]
GH65 (1): L2D09_05335 (PgmB) [UJQ29616.1]
GH73 (1): L2D09_05520 [UJQ29652.1]
GH74 (1): L2D09_01040 [UJQ28815.1]
GH92 (3): L2D09_03345 [UJQ29251.1]; L2D09_14545 [UJQ26694.1]; L2D09_01480 [UJQ28896.1]
GH95 (1): L2D09_01065 [UJQ28819.1]
GH97 (1): L2D09_14335 [UJQ26657.1]
GH104 (1): L2D09_16150 [UJQ26987.1]
GH108 (1): L2D09_03550 [UJQ29289.1]
GH109 (1): L2D09_13335 [UJQ26468.1]
GH144 (1): L2D09_05420 [UJQ29632.1]
GH177 (1): L2D09_04540 [UJQ29474.1]
GH186 (2): L2D09_17935 [UJQ27332.1]; L2D09_00325 [UJQ28691.1]
GHnc (1): L2D09_00200 [UJQ28666.1]
GT1 (2): L2D09_02120 (fragment) [UJQ29017.1]; L2D09_14880 [UJQ26757.1]
GT2 (17): L2D09_22845 [UJQ28229.1]; L2D09_11320 [UJQ30708.1]; L2D09_20580 [UJQ27819.1]; L2D09_15480 [UJQ26866.1]; L2D09_04810 [UJQ29519.1]; L2D09_15195 [UJQ31071.1]; L2D09_14630 [UJQ26709.1]; L2D09_08645 [UJQ30220.1]; L2D09_10540 [UJQ30573.1]; L2D09_00330 (MdoH) [UJQ28692.1]; L2D09_03840 [UJQ29340.1]; L2D09_20290 [UJQ27762.1]; L2D09_20930 [UJQ27885.1]; L2D09_11070 [UJQ30665.1]; L2D09_01500 [UJQ28900.1]; L2D09_01465 (PgaC) [UJQ28893.1]; L2D09_11585 [UJQ30756.1]
GT2+GT2 (1): L2D09_10130 [UJQ30495.1]
GT4 (10): L2D09_08640 [UJQ30219.1]; L2D09_09295 [UJQ30339.1]; L2D09_13560 [UJQ26508.1]; L2D09_02430 [UJQ29079.1]; L2D09_00320 [UJQ28690.1]; L2D09_11630 [UJQ31036.1]; L2D09_11055 [UJQ30662.1]; L2D09_09280 [UJQ30336.1]; L2D09_21535 [UJQ27993.1]; L2D09_18505 [UJQ27435.1]
GT4+GT2 (1): L2D09_10115 [UJQ30492.1]
GT4+GT4+GT4 (1): L2D09_11600 [UJQ30759.1]
GT9 (1): L2D09_00455 [UJQ28713.1]
GT19 (1): L2D09_07990 (LpxB) [UJQ30104.1]
GT26 (1): L2D09_09290 [UJQ30338.1]
GT28 (1): L2D09_11145 (MurG) [UJQ30676.1]
GT30 (1): L2D09_21550 (WaaA) [UJQ27996.1]
GT41 (1): L2D09_09855 [UJQ30443.1]
GT51 (5): L2D09_22115 [UJQ28095.1]; L2D09_22840 (MtgA) [UJQ28228.1]; L2D09_02550 (PbpC) [UJQ29102.1]; L2D09_05235 (PbpC) [UJQ30970.1]; L2D09_10535 (MrcB) [UJQ31016.1]
GT84+GH189+GH94 (1): L2D09_01875 [UJQ30939.1]
GT119 (2): L2D09_11150 (FtsW) [UJQ30677.1]; L2D09_12840 (RodA) [UJQ26376.1]
GT121 (2): L2D09_14635 [UJQ26710.1]; L2D09_21540 [UJQ27994.1]
GTnc (2): L2D09_11325 [UJQ30709.1]; L2D09_13545 [UJQ26505.1]
PL1 (2): L2D09_18810 [UJQ27495.1]; L2D09_18780 [UJQ27489.1]
PL3 (1): L2D09_18785 [UJQ27490.1]
CE4 (1): L2D09_01505 [UJQ28901.1]
CE4+GH153 (1): L2D09_01470 (PgaB) [UJQ28894.1]
CE9 (1): L2D09_18000 (NagA) [UJQ27345.1]
CE11 (1): L2D09_11115 (LpxC) [UJQ30672.1]
CE12 (1): L2D09_18820 [UJQ27496.1]
CE20 (1): L2D09_01050 [UJQ28817.1]
AA10 (1): L2D09_14690 [UJQ26719.1]
CBM5+GH19 (1): L2D09_02885 [UJQ29163.1]
CBM12+GH18 (1): L2D09_14160 [UJQ26623.1]
CBM12+GH19 (1): L2D09_02360 [UJQ29065.1]
CBM32 (2): L2D09_03985 [UJQ29368.1]; L2D09_10160 [UJQ30501.1]
CBM48+GH13 (1): L2D09_03785 [UJQ29330.1]
CBM50 (5): L2D09_17250 [UJQ27200.1]; L2D09_24600 [UJQ31167.1]; L2D09_19725 [UJQ27659.1]; L2D09_03980 [UJQ29367.1]; L2D09_14660 [UJQ31067.1]
CBMnc+GH18 (1): L2D09_22930 [UJQ28245.1]